FMN biosynthesis in Roseovarius gaetbuli

Class: Cofactor biosynthesis. Proteins placed by automatic annotation (unreviewed entries).

Sub-pathway: FMN from riboflavin (ATP route)
Step 1 of 1: riboflavin kinase (EC 2.7.1.26); FAD synthase (EC 2.7.7.2). Genes: ribF (ROG8370_01247, A0A1X6YUR0)
  riboflavin + ATP = FMN + ADP + H(+) [RHEA:14357]
  FMN + ATP + H(+) = FAD + diphosphate [RHEA:17237]
